EMBL GEMs Kytococcus aerolatus DSM 22179: Arginine and proline metabolism
Organism: Kytococcus aerolatus DSM 22179
18 reactions and 15 genes.
The model file names no subsystems; reactions are grouped by the subsystem or pathway that their identifiers have in BiGG, VMH, KEGG or MetaCyc, so a group may be only a fragment of its pathway.

1. Acetylornithine transaminase (ACOTA), EC 2.6.1.11
   N2-Acetyl-L-ornithine + 2-Oxoglutarate <=> N-Acetyl-L-glutamate 5-semialdehyde + L-Glutamate  (cytosol)
   Genes: WP_088817749.1

2. Aminopeptidase (pro-gly) (AMPTASEPG)
   H2O + L-Prolinylglycine => Glycine + L-Proline  (cytosol)
   Genes: WP_088817373.1

3. Proline dehydrogenase (PROD2), EC 1.5.99.8
   FAD + L-Proline => 1-Pyrroline-5-carboxylate + FADH2 + H+  (cytosol)
   Genes: WP_088818338.1

4. 1-pyrroline-5-carboxylate dehydrogenase (P5CD), EC 1.5.1.12
   1-Pyrroline-5-carboxylate + 2 H2O + NAD+ => L-Glutamate + H+ + NADH  (cytosol)
   Genes: WP_088818480.1

5. Pyrroline-5-carboxylate reductase (P5CR), EC 1.5.1.2
   1-Pyrroline-5-carboxylate + 2 H+ + NADPH => NADP+ + L-Proline  (cytosol)
   Genes: WP_088817922.1

6. Pyrroline-5-carboxylate reductase(nadh) (P5CRx), EC 1.5.99.8
   1-Pyrroline-5-carboxylate + 2 H+ + NADH => NAD+ + L-Proline  (cytosol)
   Genes: WP_088817922.1

7. Carbamoyl-phosphate synthase (glutamine-hydrolysing) (CBPS), EC 6.3.5.5
   2 ATP + L-Glutamine + H2O + Bicarbonate => 2 ADP + Carbamoyl phosphate + L-Glutamate + 2 H+ + Phosphate  (cytosol)
   Genes: WP_088817099.1 or WP_088817100.1

8. Ornithine carbamoyltransferase (OCBT), EC 2.1.3.3
   Carbamoyl phosphate + Ornithine <=> L-Citrulline + H+ + Phosphate  (cytosol)
   Genes: WP_088818609.1

9. Argininosuccinate synthase (ARGSS), EC 6.3.4.5
   L-Aspartate + ATP + L-Citrulline => AMP + N(omega)-(L-Arginino)succinate + H+ + Diphosphate  (cytosol)
   Genes: WP_088818607.1

10. Argininosuccinate lyase (ARGSL), EC 4.3.2.1
   N(omega)-(L-Arginino)succinate <=> L-Arginine + Fumarate  (cytosol)
   Genes: WP_088818607.1 or WP_088818853.1

11. Ornithine cyclodeaminase (ORNCD), EC 4.3.1.12
   Ornithine => Ammonium + L-Proline  (cytosol)
   Genes: WP_088818981.1

12. Ornithine transaminase (ORNTA), EC 2.6.1.13
   2-Oxoglutarate + Ornithine => L-Glutamate + L-Glutamate 5-semialdehyde  (cytosol)
   Genes: WP_088817749.1

13. L-glutamate 5-semialdehyde dehydratase (spontaneous) (G5SADs)
   L-Glutamate 5-semialdehyde => 1-Pyrroline-5-carboxylate + H+ + H2O  (cytosol)
   Genes: none (spontaneous)

14. Putrescine Transaminase (PTRCTA), EC 2.6.1.82
   2-Oxoglutarate + Putrescine => 4-Aminobutanal + L-Glutamate  (cytosol)

15. Aminobutyraldehyde dehydrogenase (ABUTD), EC 1.2.1.3
   4-Aminobutanal + H2O + NAD+ => 4-Aminobutanoate + 2 H+ + NADH  (cytosol)
   Genes: WP_088818615.1

16. 4-aminobutyrate transaminase (ABTA), EC 2.6.1.19
   4-Aminobutanoate + 2-Oxoglutarate => L-Glutamate + Succinic semialdehyde  (cytosol)

17. Succinate-semialdehyde dehydrogenase (NAD) (SSALx), EC 1.2.1.24
   H2O + NAD+ + Succinic semialdehyde => 2 H+ + NADH + Succinate  (cytosol)
   Genes: WP_088818572.1 or WP_088818672.1 or WP_088818694.1

18. Succinate-semialdehyde dehydrogenase (NADP) (SSALy), EC 1.2.1.79
   H2O + NADP+ + Succinic semialdehyde => 2 H+ + NADPH + Succinate  (cytosol)
   Genes: WP_088818572.1 or WP_088818672.1 or WP_088818694.1